(R)-mevalonate biosynthesis in Brassica juncea

Class: Metabolic intermediate biosynthesis. Proteins placed by automatic annotation (unreviewed entries).

Sub-pathway: (R)-mevalonate from acetyl-CoA
Step 2 of 3: hydroxymethylglutaryl-CoA synthase (EC 2.3.3.10). Genes: HMGS4 (Q9FVG0), HMGS3 (Q9FVG1), HMGS2 (Q9FVG2), HMGS1 (Q9M6U3)
  acetoacetyl-CoA + acetyl-CoA + H2O = (3S)-3-hydroxy-3-methylglutaryl-CoA + CoA + H(+) [RHEA:10188]
